One subsystem of EMBL GEMs Halomonas elongata HEK1, a genome-scale metabolic model of Halomonas elongata HEK1: 9 reactions and 9 genes.
The model file names no subsystems; reactions are grouped by the subsystem or pathway that their identifiers have in BiGG, VMH, KEGG or MetaCyc, so a group may be only a fragment of its pathway.

- L-Cystathionine + H2O → L-Homocysteine + Ammonium + Pyruvate in the cytosol. Cystathionine b-lyase (EC 4.4.1.8), encoded by WP_065241107.1.
- 5-Methyltetrahydrofolate + L-Homocysteine → H+ + L-Methionine + 5,6,7,8-Tetrahydrofolate in the cytosol. Methionine synthase (EC 2.1.1.13), encoded by WP_065240564.1.
- ATP + H2O + L-Methionine → S-Adenosyl-L-methionine + Phosphate + Diphosphate in the cytosol. Methionine adenosyltransferase (EC 2.5.1.6), encoded by WP_065241767.1.
- S-Adenosyl-L-methionine + Cytosine ⇌ S-Adenosyl-L-homocysteine + H+ + 5-Methylcytosine in the cytosol. Cytosine 5 methyltransferase (EC 2.1.1.37), no gene assigned.
- S-Adenosyl-L-homocysteine + H2O → Adenine + S-Ribosyl-L-homocysteine in the cytosol. S-adenosylhomocysteine nucleosidase (EC 3.2.2.9), encoded by WP_013332097.1 or WP_065241046.1.
- H2O + L-Methionine → 2-Oxobutanoate + Ammonium + Methanethiol in the cytosol. Methionine g lyase (EC 4.4.1.11), encoded by WP_065240706.1.
- Hydrogen peroxide + L-Methionine → H2O + L-methionine-R-sulfoxide in the cytosol. Methionine oxidation 2 (spontaneous), spontaneous (no gene).
- L-methionine-R-sulfoxide + Reduced thioredoxin → H2O + L-Methionine + Oxidized thioredoxin in the cytosol. L-methionine-R-sulfoxide reductase (EC 1.8.4.14), encoded by WP_041601934.1 or (WP_013331491.1 and WP_041601934.1) or (WP_041601934.1 and WP_065242001.1).
- 5-Methyltetrahydrofolate + L-Homocysteine → L-Methionine + 5,6,7,8-Tetrahydrofolate in the cytosol. METS (EC 2.1.1.13), encoded by WP_065240564.1.

Subsystem: Methionine Metabolism